Organism: Sphingobium lactosutens DS20. Proteins placed by automatic annotation (unreviewed entries).

Other members. Genes: RLDS_26780 (T0ILQ5)

Pathway: osmoregulated periplasmic glucan (OPG) biosynthesis (glycan metabolism) in Sphingobium lactosutens DS20.
